# Enzyme classification > EC_3 hydrolases

Organism: Brassica oleracea
Source: MapMan bin assignment (PLAZA 5.0)

Enzyme classification > EC_3 hydrolases > EC_3.1 hydrolase acting on ester bond (51):
- BolC3t17634H
- BolC3t15194H
- BolC3t17329H
- BolC8t47245H
- BolC1t02438H
- BolC9t53922H
- BolC3t18449H
- BolC2t05977H
- BolC2t05974H
- BolC8t47782H
- BolC7t41543H
- BolC7t43644H
- BolC9t53289H
- BolC2t05965H
- BolC3t15406H
- BolC3t16022H
- BolC4t27604H
- BolC4t23682H
- BolC1t00560H
- BolC6t37018H
- BolC8t52370H
- BolC3t20603H
- BolC3t20602H
- BolC6t39255H
- BolC8t47781H
- BolC9t58854H
- BolC7t45387H
- BolC6t37374H
- BolC8t52697H
- BolC5t32074H
- BolC7t46561H
- BolC4t21919H
- BolC3t18009H
- BolC2t05971H
- BolC6t37828H
- BolC1t01507H
- BolC9t58279H
- BolC8t49054H
- BolC8t48486H
- BolC3t15804H
- BolC4t25830H
- BolC3t13134H
- BolC2t10918H
- BolC8t47059H
- BolC1t05854H
- BolC9t55829H
- BolC1t01508H
- BolC1t02437H
- BolC3t20604H
- BolC3t15154H
- BolC3t20467H

Enzyme classification > EC_3 hydrolases > EC_3.2 glycosylase (266):
BolC1t00418H, BolC1t00504H, BolC1t00656H, BolC1t00768H, BolC1t00975H, BolC1t01195H, BolC1t01353H, BolC1t01355H, BolC1t01531H, BolC1t01752H, BolC1t01755H, BolC1t01830H, BolC1t02483H, BolC1t02606H, BolC1t03227H, BolC1t03939H, BolC1t03957H, BolC1t04175H, BolC1t04574H, BolC1t04575H, BolC1t04819H, BolC1t05467H, BolC1t05522H, BolC1t05523H, BolC1t05525H,
BolC1t05529H, BolC1t05716H, BolC1t05820H, BolC2t06315H, BolC2t06794H, BolC2t07035H, BolC2t07036H, BolC2t07048H, BolC2t07078H, BolC2t07085H, BolC2t07472H, BolC2t09349H, BolC2t09532H, BolC2t09766H, BolC2t09863H, BolC2t10343H, BolC2t11684H, BolC2t11685H, BolC2t11786H, BolC2t11930H, BolC2t11935H, BolC2t11980H, BolC2t11981H, BolC2t12369H, BolC2t12423H,
BolC2t12510H, BolC3t12778H, BolC3t12960H, BolC3t12961H, BolC3t13104H, BolC3t13232H, BolC3t13237H, BolC3t13654H, BolC3t13660H, BolC3t13869H, BolC3t14080H, BolC3t15275H, BolC3t15276H, BolC3t15454H, BolC3t15562H, BolC3t15850H, BolC3t15851H, BolC3t16116H, BolC3t16514H, BolC3t16547H, BolC3t16576H, BolC3t16578H, BolC3t16579H, BolC3t16643H, BolC3t17062H,
BolC3t17125H, BolC3t17724H, BolC3t17725H, BolC3t18893H, BolC3t19404H, BolC3t19410H, BolC3t19411H, BolC3t19413H, BolC3t19532H, BolC3t19774H, BolC3t19782H, BolC3t19892H, BolC3t20374H, BolC3t20516H, BolC3t20677H, BolC3t21043H, BolC3t21129H, BolC3t21241H, BolC3t21333H, BolC3t21334H, BolC3t21335H, BolC3t21336H, BolC4t21831H, BolC4t22109H, BolC4t22112H,
BolC4t22113H, BolC4t22173H, BolC4t22174H, BolC4t22175H, BolC4t22177H, BolC4t22178H, BolC4t22414H, BolC4t23217H, BolC4t23218H, BolC4t23703H, BolC4t23909H, BolC4t24028H, BolC4t24324H, BolC4t24581H, BolC4t24583H, BolC4t24820H, BolC4t24824H, BolC4t24827H, BolC4t25045H, BolC4t25048H, BolC4t25069H, BolC4t25072H, BolC4t25078H, BolC4t25086H, BolC4t25087H,
BolC4t25260H, BolC4t25271H, BolC4t25752H, BolC4t25962H, BolC4t25967H, BolC4t26227H, BolC4t26900H, BolC4t27251H, BolC4t27713H, BolC4t27742H, BolC4t28579H, BolC4t28580H, BolC4t28581H, BolC4t28582H, BolC4t28583H, BolC4t28607H, BolC4t28608H, BolC4t28609H, BolC4t28777H, BolC5t28908H, BolC5t28925H, BolC5t28929H, BolC5t29180H, BolC5t29459H, BolC5t29643H,
BolC5t30045H, BolC5t30264H, BolC5t30975H, BolC5t31182H, BolC5t31607H, BolC5t33700H, BolC5t33804H, BolC5t33810H, BolC5t33814H, BolC5t34142H, BolC5t34521H, BolC5t34524H, BolC5t34525H, BolC5t34602H, BolC5t34871H, BolC5t34958H, BolC6t35379H, BolC6t35874H, BolC6t36455H, BolC6t36575H, BolC6t36912H, BolC6t36969H, BolC6t37209H, BolC6t37300H, BolC6t37585H,
BolC6t37596H, BolC6t37733H, BolC6t37816H, BolC6t37817H, BolC6t37960H, BolC6t37972H, BolC6t38008H, BolC6t38063H, BolC6t39003H, BolC6t39122H, BolC6t39506H, BolC7t41391H, BolC7t41576H, BolC7t41577H, BolC7t41671H, BolC7t41840H, BolC7t42250H, BolC7t42460H, BolC7t42564H, BolC7t43307H, BolC7t43308H, BolC7t43316H, BolC7t44011H, BolC7t44013H, BolC7t44095H,
BolC7t44411H, BolC7t44499H, BolC7t44503H, BolC7t45457H, BolC7t45464H, BolC7t45775H, BolC7t45810H, BolC7t46001H, BolC7t46301H, BolC7t46410H, BolC7t46556H, BolC8t46825H, BolC8t47001H, BolC8t47002H, BolC8t47003H, BolC8t47984H, BolC8t48096H, BolC8t48265H, BolC8t48278H, BolC8t48880H, BolC8t49022H, BolC8t49544H, BolC8t50016H, BolC8t50612H, BolC8t50681H,
BolC8t50683H, BolC8t50732H, BolC8t50784H, BolC8t50868H, BolC8t50872H, BolC8t50873H, BolC8t50878H, BolC8t50879H, BolC8t51084H, BolC8t51111H, BolC8t51112H, BolC8t51285H, BolC8t51331H, BolC8t51332H, BolC8t52410H, BolC8t52829H, BolC8t52841H, BolC9t53640H, BolC9t53916H, BolC9t53924H, BolC9t54089H, BolC9t54180H, BolC9t54372H, BolC9t55077H, BolC9t55212H,
BolC9t55299H, BolC9t56869H, BolC9t57360H, BolC9t57443H, BolC9t57670H, BolC9t57853H, BolC9t57893H, BolC9t58109H, BolC9t58377H, BolC9t58432H, BolC9t58452H, BolC9t58718H, BolC9t58835H, BolC9t59938H, BolSC126t60218H, BolSC126t60219H

Enzyme classification > EC_3 hydrolases > EC_3.4 hydrolase acting on peptide bond (peptidase) (45):
- BolC8t47038H
- BolC7t45046H
- BolC1t00951H
- BolC4t26896H
- BolC3t13434H
- BolC6t39137H
- BolC2t09361H
- BolC3t17539H
- BolC5t34845H
- BolC5t34750H
- BolC3t13443H
- BolC1t02939H
- BolC6t40273H
- BolC1t05920H
- BolC6t40048H
- BolC1t00139H
- BolC5t30644H
- BolC1t00224H
- BolC2t06183H
- BolC3t17541H
- BolC6t36899H
- BolC4t23919H
- BolC2t09371H
- BolC5t33039H
- BolC3t14604H
- BolC5t30601H
- BolC5t34839H
- BolC3t20238H
- BolC6t35303H
- BolC3t13967H
- BolC9t56486H
- BolC3t19905H
- BolC5t31502H
- BolC2t07807H
- BolC1t02811H
- BolC8t48215H
- BolC3t13441H
- BolC9t52984H
- BolC8t50672H
- BolC8t52366H
- BolC5t29228H
- BolC4t25529H
- BolC4t22836H
- BolSC29t60479H
- BolC3t13438H

Enzyme classification > EC_3 hydrolases > EC_3.5 hydrolase acting on carbon-nitrogen bond, other than peptide bond (5):
- BolC1t00005H
- BolC3t14676H
- BolC6t35230H
- BolC7t46796H
- BolC8t51635H

Enzyme classification > EC_3 hydrolases > EC_3.6 hydrolase acting on acid anhydride (22):
- BolC4t25200H
- BolC7t41528H
- BolC4t28667H
- BolC3t13612H
- BolC6t37530H
- BolC2t06360H
- BolC2t07224H
- BolC5t34137H
- BolC4t22269H
- BolC7t44444H
- BolC9t58709H
- BolC9t57861H
- BolC4t23030H
- BolC3t12702H
- BolC9t53415H
- BolC1t05407H
- BolC4t25799H
- BolC3t14621H
- BolC8t50799H
- BolC7t41956H
- BolC5t34438H
- BolC7t45531H

Identifier: 50.3
Parent bin: Enzyme classification
Child terms with annotated genes: Enzyme classification > EC_3 hydrolases > EC_3.1 hydrolase acting on ester bond (51); Enzyme classification > EC_3 hydrolases > EC_3.2 glycosylase (266); Enzyme classification > EC_3 hydrolases > EC_3.4 hydrolase acting on peptide bond (peptidase) (45); Enzyme classification > EC_3 hydrolases > EC_3.5 hydrolase acting on carbon-nitrogen bond, other than peptide bond (5); Enzyme classification > EC_3 hydrolases > EC_3.6 hydrolase acting on acid anhydride (22)
